Pathway: Phenylalanine, tyrosine and tryptophan biosynthesis - Bacillus licheniformis ATCC 14580
KEGG pathway bli00400
Organism: Bacillus licheniformis ATCC 14580 (Prokaryotes > Bacteria > Bacilli > Bacillus)
The steps and any description are KEGG's general ones. This genome's genes are matched to them by orthology.
Class: Metabolism > Amino acid metabolism

Shikimate pathway, phosphoenolpyruvate + erythrose-4P => chorismate (module M00022, complete in this genome):
1) Phosphoenolpyruvate + D-Erythrose 4-phosphate => 2-Dehydro-3-deoxy-D-arabino-heptonate 7-phosphate. Phosphoenolpyruvate + D-Erythrose 4-phosphate + H2O <=> 2-Dehydro-3-deoxy-D-arabino-heptonate 7-phosphate + Orthophosphate (R01826, EC 2.5.1.54). Catalysed by 3-deoxy-7-phosphoheptulonate synthase / chorismate mutase: aroA (BL00056).
2) 2-Dehydro-3-deoxy-D-arabino-heptonate 7-phosphate => 3-Dehydroquinate. 2-Dehydro-3-deoxy-D-arabino-heptonate 7-phosphate <=> 3-Dehydroquinate + Orthophosphate (R03083, EC 4.2.3.4). Catalysed by 3-dehydroquinate synthase: aroB (BL02777).
3) 3-Dehydroquinate <=> 3-Dehydroshikimate. 3-Dehydroquinate <=> 3-Dehydroshikimate + H2O (R03084, EC 4.2.1.10). Catalysed by 3-dehydroquinate dehydratase I: aroC (BL00001); 3-dehydroquinate dehydratase II: yqhS (BL01544).
4) 3-Dehydroshikimate <=> Shikimate. Shikimate + NADP+ <=> 3-Dehydroshikimate + NADPH + H+ (R02413, EC 1.1.1.25). Catalysed by shikimate dehydrogenase: aroD (BL02079).
5) Shikimate => Shikimate 3-phosphate. ATP + Shikimate <=> ADP + Shikimate 3-phosphate (R02412, EC 2.7.1.71). Catalysed by shikimate kinase: aroK (BL01707).
6) Shikimate 3-phosphate <=> 5-O-(1-Carboxyvinyl)-3-phosphoshikimate. Phosphoenolpyruvate + Shikimate 3-phosphate <=> Orthophosphate + 5-O-(1-Carboxyvinyl)-3-phosphoshikimate (R03460, EC 2.5.1.19). Catalysed by 3-phosphoshikimate 1-carboxyvinyltransferase: aroE (BL02766).
7) 5-O-(1-Carboxyvinyl)-3-phosphoshikimate => Chorismate. 5-O-(1-Carboxyvinyl)-3-phosphoshikimate <=> Chorismate + Orthophosphate (R01714, EC 4.2.3.5). Catalysed by chorismate synthase: aroF (BL02779).

Tryptophan biosynthesis, chorismate => tryptophan (module M00023, partly present):
1) Chorismate => Anthranilate. Chorismate + Ammonia <=> Anthranilate + Pyruvate + H2O (R00985, EC 4.1.3.27). Catalysed by anthranilate synthase component I: trpE (BL02775). Alternatively: Chorismate + L-Glutamine <=> Anthranilate + Pyruvate + L-Glutamate (R00986, EC 4.1.3.27). Catalysed by anthranilate synthase component I: trpE.
2) Anthranilate <=> N-(5-Phospho-D-ribosyl)anthranilate. N-(5-Phospho-D-ribosyl)anthranilate + Diphosphate <=> Anthranilate + 5-Phospho-alpha-D-ribose 1-diphosphate (R01073, EC 2.4.2.18). Catalysed by anthranilate phosphoribosyltransferase: trpD (BL02774), BL02124.
3) N-(5-Phospho-D-ribosyl)anthranilate <=> 1-(2-Carboxyphenylamino)-1-deoxy-D-ribulose 5-phosphate (R03509, EC 5.3.1.24). Catalysed by phosphoribosylanthranilate isomerase: trpF (BL02772).
4) 1-(2-Carboxyphenylamino)-1-deoxy-D-ribulose 5-phosphate <=> Indoleglycerol phosphate. 1-(2-Carboxyphenylamino)-1-deoxy-D-ribulose 5-phosphate <=> Indoleglycerol phosphate + CO2 + H2O (R03508, EC 4.1.1.48). Catalysed by indole-3-glycerol phosphate synthase: trpC (BL02773).
5) Indoleglycerol phosphate <=> L-Tryptophan. L-Serine + Indoleglycerol phosphate <=> L-Tryptophan + D-Glyceraldehyde 3-phosphate + H2O (R02722, EC 4.2.1.20). Catalysed by tryptophan synthase alpha chain: trpA (BL02770); tryptophan synthase beta chain: trpB (BL02771).

Phenylalanine biosynthesis, chorismate => phenylpyruvate => phenylalanine (module M00024, partly present):
1) Chorismate <=> Prephenate (R01715, EC 5.4.99.5). Catalysed by chorismate mutase: aroH (BL02776); chorismate mutase: pheB (BL01157); 3-deoxy-7-phosphoheptulonate synthase / chorismate mutase: aroA.
2) Prephenate => Phenylpyruvate. Prephenate <=> Phenylpyruvate + H2O + CO2 (R01373, EC 4.2.1.51). Catalysed by prephenate dehydratase: pheA (BL01156).
3) Phenylpyruvate <=> L-Phenylalanine. L-Phenylalanine + 2-Oxoglutarate <=> Phenylpyruvate + L-Glutamate (R00694, EC 2.6.1.1, 2.6.1.9). Catalysed by aspartate aminotransferase: aspB (BL02746); histidinol-phosphate aminotransferase: hisC (BL02769).

Tyrosine biosynthesis, chorismate => HPP => tyrosine (module M00025, partly present):
1) Chorismate <=> Prephenate. Reaction R01715 (aroH, pheB, aroA), as in step 1 of module M00024.
2) Prephenate <=> 3-(4-Hydroxyphenyl)pyruvate. Prephenate + NAD+ <=> 3-(4-Hydroxyphenyl)pyruvate + CO2 + NADH + H+ (R01728, EC 1.3.1.12). Catalysed by prephenate dehydrogenase: tyrA (BL02768).
3) 3-(4-Hydroxyphenyl)pyruvate <=> L-Tyrosine. L-Tyrosine + 2-Oxoglutarate <=> 3-(4-Hydroxyphenyl)pyruvate + L-Glutamate (R00734, EC 2.6.1.1, 2.6.1.9). Catalysed by aspartate aminotransferase: aspB; histidinol-phosphate aminotransferase: hisC.

Further reactions:
L-Arogenate => L-Phenylalanine. L-Arogenate <=> L-Phenylalanine + H2O + CO2 (R00691, EC 4.2.1.51). Catalysed by prephenate dehydratase: pheA.
Indoleglycerol phosphate <=> Indole. Indoleglycerol phosphate <=> Indole + D-Glyceraldehyde 3-phosphate (R02340, EC 4.2.1.20). Catalysed by tryptophan synthase alpha chain: trpA; tryptophan synthase beta chain: trpB.
Indole => L-Tryptophan. L-Serine + Indole <=> L-Tryptophan + H2O (R00674, EC 4.2.1.20). Catalysed by tryptophan synthase alpha chain: trpA; tryptophan synthase beta chain: trpB.

Compounds on the reference map, across all species:
Phosphoenolpyruvate; L-Tryptophan; L-Phenylalanine; L-Tyrosine; Anthranilate; 5-Phospho-alpha-D-ribose 1-diphosphate; Phenylpyruvate; 3,4-Dihydroxybenzoate; Chorismate; Prephenate; D-Erythrose 4-phosphate; Quinate; D-Fructose 1,6-bisphosphate; L-Aspartate 4-semialdehyde; Indole; Shikimate; 3-Hydroxybenzoate; L-Arogenate; 3-Dehydroquinate; D-Fructose 1-phosphate; 3-(4-Hydroxyphenyl)pyruvate; 5-O-(1-Carboxyvinyl)-3-phosphoshikimate; 1-(2-Carboxyphenylamino)-1-deoxy-D-ribulose 5-phosphate; 3-Dehydroshikimate; Shikimate 3-phosphate; Indoleglycerol phosphate; N-(5-Phospho-D-ribosyl)anthranilate; 2-Dehydro-3-deoxy-D-arabino-heptonate 7-phosphate; 6-Deoxy-5-ketofructose 1-phosphate; 2-Amino-3,7-dideoxy-D-threo-hept-6-ulosonic acid; L-Homophenylalanine; 2-Oxo-4-phenylbutyric acid; 2-Benzylmalic acid; 3-Benzylmalic acid; (4R,5R)-4,5-Dihydroxycyclohexa-1(6),2-diene-1-carboxylate

Modules complete in this genome:
Shikimate pathway, phosphoenolpyruvate + erythrose-4P => chorismate (M00022)

Related pathways:
Glycolysis / Gluconeogenesis; Pentose phosphate pathway; Ubiquinone and other terpenoid-quinone biosynthesis; Tyrosine metabolism; Phenylalanine metabolism; Benzoate degradation; Tryptophan metabolism; Carbon fixation by Calvin cycle; Folate biosynthesis; Biosynthesis of siderophore group nonribosomal peptides
